L-phenylalanine biosynthesis in Rhodoferax koreensis

Class: Amino-acid biosynthesis. Proteins placed by automatic annotation (unreviewed entries).

Sub-pathway: phenylpyruvate from prephenate
Step 1 of 1: prephenate dehydratase (EC 4.2.1.51); chorismate mutase (EC 5.4.99.5). Genes: RD110_07820 (A0A1P8JTN2)
  prephenate + H(+) = 3-phenylpyruvate + CO2 + H2O [RHEA:21648]
  chorismate = prephenate [RHEA:13897]
